zeaxanthin biosynthesis

Organism: Marchantia polymorpha
Source: MpolymorphaCyc enzyme list, placed on PMN pathways by enzyme name (computationally predicted pathway/genome database)

Identifier: PWY-5944
Pathway class: C40 Carotenoid Biosynthesis
Part of: superpathway of carotenoid biosynthesis in plants
Linked pathways: β-carotene -> β-carotene biosynthesis
Evidence in the reference record: computational

Summary (from the reference record of this pathway):
General information: Carotenoids with cyclic ends are integral constituents of plants, algae and cyanobacteria photosynthetic reaction centers. Animals, including humans, cannot synthesize carotenoids, although they are an essential source of retinoids and vitamin A. These isoprenoids pigments are lipid-soluble and are involved in a variety of functions including: protection against photooxidative stress through energy-dissipation of excess light absorbed by the antenna pigments; light-harvest for photosynthesis; the prominent lutein, as well as zeaxanthin, are involved in the reduction of cataract and macular degeneration; others are exploited as coloring agents in flowers and fruits to attract pollinators (and in industry as food colorant) and agents of seed dispersal; finally they are precursors for the plant growth hormone abscisic acid and vitamin A (for a succinct review of the applications of carotenoids, see [PMID 15012246]). Carotenoids are C40 isoprenoids which consist of eight isoprene units and can be divided in two major groups: carotene and xanthophylls. Carotenes are linear or cyclized hydrocarbons such as lycopene, α-carotene and β-carotene. Xanthophylls are oxygenated derivatives (epoxy, keto or hydroxyl groups) of carotenes; for example: lutein, zeaxanthin. The carotenoid composition varies from species to species; the concentration and composition of xanthophylls are affected by light intensity and the accumulation of specific carotenoids in fruit and flower chromoplasts is a highly, developmentally regulated process [PMID 12232210, 8485401]. Important carotenoids variations are observed during fruit ripening (for review, see [PMID 10205893]). Higher plant chloroplasts typically accumulate lutein, β-carotene, violaxanthin and neoxanthin in the thylakoid membrane-bound photosystems [PMID 1885603]. β-Carotene is generally found in the reaction center where it plays a critical photoprotective role by quenching triplet chlorophyll and singlet oxygen, and can undergo rapid degradation during photooxidation. Adjacent to the reaction centers, in the core complex proteins, β-carotene and lutein can be found [PMID 1885603, 8444169]. Finally, the surrounding antenna complexes contain xanthophylls (lutein, violaxanthin and neoxanthin) [PMID 1885603, 8444169]. In the chromoplasts of ripening fruits and flower petals, and in the chloroplasts of senescing leaves, the carotenoids are found in membranes or in oil bodies or other structures within the stroma. This pathway: Carotenes are oxygenated in various ways (hydroxylation, epoxydation, de-epoxidation) to form xanthophylls which comprise most of the carotenoid pigments in the thylakoid membranes. Hydroxylations play an important role in the oxygenation of carotenes and are catalyzed by hydroxylases acting specifically onto β or ε rings. It has been postulated that the regulation of ε-cyclase, possibly through control of gene expression, determines xanthophylls composition in leaves and other plant tissues, since its products (δ-carotene) is destined to the α-carotene branch [PMID 10205893]. Zeaxanthin is one of the most common carotenoid alcohols found in nature. It is the pigment that gives corn, saffron, and many other plants their characteristic color. Zeaxanthin breaks down to form picrocrocin and safranal, which are responsible for the taste and aroma of saffron.

Reaction steps:
1. β-carotene + dioxygen + 2 reduced ferredoxin [iron-sulfur] cluster + 2 H+ => β-cryptoxanthin + H2O + 2 oxidized ferredoxin [iron-sulfur] cluster (EC 1.14.99.-; RXN-8025)
   enzyme: Beta-carotene 3-hydroxylase, encoded by Mapoly0015s0152
2. β-cryptoxanthin + dioxygen + 2 reduced ferredoxin [iron-sulfur] cluster + 2 H+ => zeaxanthin + H2O + 2 oxidized ferredoxin [iron-sulfur] cluster (EC 1.14.99.-; RXN-8026)
   no enzyme is linked to this step in the database

Genes (1): Mapoly0015s0152
